Anaplerotic Reactions in Methyloceanibacter marginalis R 67177
Subsystem of EMBL GEMs Methyloceanibacter marginalis R 67177, a genome-scale metabolic model of Methyloceanibacter marginalis R 67177. It holds 3 reactions and 4 genes.
The model file names no subsystems; reactions are grouped by the subsystem or pathway that their identifiers have in BiGG, VMH, KEGG or MetaCyc, so a group may be only a fragment of its pathway.

- H2O + Diphosphate → H+ + 2 Phosphate in the cytosol. Inorganic diphosphatase (EC 3.6.1.1), encoded by WP_069623495.1 or WP_069623681.1 or WP_069623812.1.
- H2O + Inorganic triphosphate → H+ + Phosphate + Diphosphate in the cytosol. Inorganic triphosphatase (EC 3.6.1.25), encoded by WP_069623495.1 or WP_069623681.1.
- CO2 + H2O + Phosphoenolpyruvate → H+ + Oxaloacetate + Phosphate in the cytosol. Phosphoenolpyruvate carboxylase (EC 4.1.1.31), encoded by WP_069623764.1.